One subsystem of AGORA2 Enterococcus gallinarum ERR2221342, a genome-scale metabolic model of Enterococcus gallinarum ERR2221342, version 2.01: 150 reactions and 23 genes (part 2 of 2).

- 1-isotetradecanoyl-sn-glycerol 3-phosphate (12-methyl-tridecanoyl, iso-C14) + fa1coa,Iso-C14:0 CoA Isotetradecanoyl-CoA => CoA + H+ + 1,2-diisotetradecanoyl-sn-glycerol 3-phosphate (12-methyl-tridecanoyl, iso-C14) in the cytosol. isotetradecanoyl-1-acylglycerol-3-phosphate O-acyltransferase (EC 2.3.1.51), encoded by ERR2221342.contigs.RAST.CDS.2590.
- CTP + H+ + 1,2-diisotetradecanoyl-sn-glycerol 3-phosphate (12-methyl-tridecanoyl, iso-C14) => CDP-1,2-diisotetradecanoylglycerol (12-methyl-tridecanoyl, iso-C14) + Diphosphate in the cytosol. isotetradecanoyl-phosphatidate cytidylyltransferase (EC 2.7.7.41), encoded by ERR2221342.contigs.RAST.CDS.2766.
- CDP-1,2-diisotetradecanoylglycerol (12-methyl-tridecanoyl, iso-C14) + Glycerol 3-phosphate => CMP + H+ + Phosphatidylglycerophosphate (12-methyltridecanoyl, iso-C14) in the cytosol. isotetradecanoyl-CDPdiacylglycerolsn-glycerol-3-phosphate 3-phosphatidyltransferase (EC 2.7.8.5), encoded by ERR2221342.contigs.RAST.CDS.170 or ERR2221342.contigs.RAST.CDS.2963.
- Glycerol 3-phosphate + H+ + fa3coa,Iso-C15:0 CoA Isopentadecanoyl-CoA => 1-isopentadecanoyl-sn-glycerol 3-phosphate (13-methyl-tetradecanoyl, iso-C15) + CoA in the cytosol. isopentadecanoyl-glycerol-3-phosphate O-acyltransferase (EC 2.3.1.15), encoded by ERR2221342.contigs.RAST.CDS.2219 and ERR2221342.contigs.RAST.CDS.2613.
- 1-isopentadecanoyl-sn-glycerol 3-phosphate (13-methyl-tetradecanoyl, iso-C15) + fa3coa,Iso-C15:0 CoA Isopentadecanoyl-CoA => CoA + H+ + 1,2-diisopentadecanoyl-sn-glycerol 3-phosphate (13-methyl-tetradecanoyl, iso-C15) in the cytosol. isopentadecanoyl-1-acylglycerol-3-phosphate O-acyltransferase (EC 2.3.1.51), encoded by ERR2221342.contigs.RAST.CDS.2590.
- CTP + H+ + 1,2-diisopentadecanoyl-sn-glycerol 3-phosphate (13-methyl-tetradecanoyl, iso-C15) => CDP-1,2-diisopentadecanoylglycerol (13-methyl-tetradecanoyl, iso-C15) + Diphosphate in the cytosol. isopentadecanoyl-phosphatidate cytidylyltransferase (EC 2.7.7.41), encoded by ERR2221342.contigs.RAST.CDS.2766.
- CDP-1,2-diisopentadecanoylglycerol (13-methyl-tetradecanoyl, iso-C15) + Glycerol 3-phosphate => CMP + H+ + Phosphatidylglycerophosphate (13-methyltetradecanoyl, iso-C15) in the cytosol. isopentadecanoyl-CDPdiacylglycerolsn-glycerol-3-phosphate 3-phosphatidyltransferase (EC 2.7.8.5), encoded by ERR2221342.contigs.RAST.CDS.170 or ERR2221342.contigs.RAST.CDS.2963.
- Glycerol 3-phosphate + H+ + fa6coa,Iso-C16:0 CoA Isohexadecanoyl-CoA => 1-isohexadecanoyl-sn-glycerol 3-phosphate (14-methyl-pentadecanoyl, iso-C16) + CoA in the cytosol. isohexadecanoyl-glycerol-3-phosphate O-acyltransferase (EC 2.3.1.15), encoded by ERR2221342.contigs.RAST.CDS.2219 and ERR2221342.contigs.RAST.CDS.2613.
- 1-isohexadecanoyl-sn-glycerol 3-phosphate (14-methyl-pentadecanoyl, iso-C16) + fa6coa,Iso-C16:0 CoA Isohexadecanoyl-CoA => CoA + H+ + 1,2-diisohexadecanoyl-sn-glycerol 3-phosphate (14-methyl-pentadecanoyl, iso-C16) in the cytosol. isohexadecanoyl-1-acylglycerol-3-phosphate O-acyltransferase (EC 2.3.1.51), encoded by ERR2221342.contigs.RAST.CDS.2590.
- CTP + H+ + 1,2-diisohexadecanoyl-sn-glycerol 3-phosphate (14-methyl-pentadecanoyl, iso-C16) => CDP-1,2-diisohexadecanoylglycerol (14-methyl-pentadecanoyl, iso-C16) + Diphosphate in the cytosol. isohexadecanoyl-phosphatidate cytidylyltransferase (EC 2.7.7.41), encoded by ERR2221342.contigs.RAST.CDS.2766.
- CDP-1,2-diisohexadecanoylglycerol (14-methyl-pentadecanoyl, iso-C16) + Glycerol 3-phosphate => CMP + H+ + Phosphatidylglycerophosphate (14-methylpentadecanoyl, iso-C16) in the cytosol. isohexadecanoyl-CDPdiacylglycerolsn-glycerol-3-phosphate 3-phosphatidyltransferase (EC 2.7.8.5), encoded by ERR2221342.contigs.RAST.CDS.170 or ERR2221342.contigs.RAST.CDS.2963.
- Glycerol 3-phosphate + fa11coa, Iso-C17:0 CoA Isoheptadecanoyl-CoA => 1-isoheptadecanoyl-sn-glycerol 3-phosphate (15-methyl-hexadecanoyl, iso-C17) + CoA in the cytosol. isoheptadecanoyl-glycerol-3-phosphate O-acyltransferase (EC 2.3.1.15), encoded by ERR2221342.contigs.RAST.CDS.2613 and ERR2221342.contigs.RAST.CDS.2219.
- 1-isoheptadecanoyl-sn-glycerol 3-phosphate (15-methyl-hexadecanoyl, iso-C17) + fa11coa, Iso-C17:0 CoA Isoheptadecanoyl-CoA => CoA + 1,2-diisoheptadecanoyl-sn-glycerol 3-phosphate (15-methyl-hexadecanoyl, iso-C17) in the cytosol. isoheptadecanoyl-1-acylglycerol-3-phosphate O-acyltransferase (EC 2.3.1.51), encoded by ERR2221342.contigs.RAST.CDS.2590.
- CTP + H+ + 1,2-diisoheptadecanoyl-sn-glycerol 3-phosphate (15-methyl-hexadecanoyl, iso-C17) => CDP-1,2-diisoheptadecanoylglycerol (15-methyl-hexadecanoyl, iso-C17) + Diphosphate in the cytosol. isoheptadecanoyl-phosphatidate cytidylyltransferase (EC 2.7.7.41), encoded by ERR2221342.contigs.RAST.CDS.2766.
- CDP-1,2-diisoheptadecanoylglycerol (15-methyl-hexadecanoyl, iso-C17) + Glycerol 3-phosphate => CMP + H+ + Phosphatidylglycerophosphate (15-methyl-hexadecanoyl, iso-C17) in the cytosol. isoheptadecanoyl-CDPdiacylglycerolsn-glycerol-3-phosphate 3-phosphatidyltransferase (EC 2.7.8.5), encoded by ERR2221342.contigs.RAST.CDS.2963 or ERR2221342.contigs.RAST.CDS.170.
- H2O + Phosphatidylglycerophosphate (15-methyl-hexadecanoyl, iso-C17) => Phosphatidylglycerol (15-methyl-hexadecanoyl, iso-C17) + phosphate in the cytosol. isoheptadecanoyl-Phosphatidylglycerophosphate phosphohydrolase (EC 3.1.3.27), no gene assigned.
- CDP-1,2-diisoheptadecanoylglycerol (15-methyl-hexadecanoyl, iso-C17) + L-serine => CMP + H+ + Phosphatidylserine (15-methyl-hexadecanoyl, iso-C17) in the cytosol. isoheptadecanoyl-CDPdiacylglycerol-serine O-phosphatidyltransferase (EC 2.7.8.8), no gene assigned.
- H+ + Phosphatidylserine (15-methyl-hexadecanoyl, iso-C17) => CO2 + Phosphatidylethanolamine (15-methyl-hexadecanoyl, iso-C17) in the cytosol. isoheptadecanoyl-phosphatidylserine decarboxylase (EC 4.1.1.65), no gene assigned.
- CTP + Glycerol 3-phosphate + H+ => CDPglycerol + Diphosphate in the cytosol. glycerol-3-phosphate cytidylyltransferase (EC 2.7.7.39), encoded by ERR2221342.contigs.RAST.CDS.2649.
- Glycerol 3-phosphate + NAD+ <=> Dihydroxyacetone phosphate + H+ + NADH in the cytosol. Glycerol-3-Phosphate Dehydrogenase (NAD) (EC 1.1.1.94), encoded by ERR2221342.contigs.RAST.CDS.1411.
- Glycerol 3-phosphate + NADP+ => Dihydroxyacetone phosphate + H+ + NADPH in the cytosol. glycerol-3-phosphate dehydrogenase (NADP) (EC 1.1.1.94), encoded by ERR2221342.contigs.RAST.CDS.1411.
- Glycerol 3-phosphate + O2 => Dihydroxyacetone phosphate + Hydrogen peroxide in the cytosol. glycerol 3 phosphate oxidase (EC 1.1.3.21), encoded by ERR2221342.contigs.RAST.CDS.660.
- CDP-1,2-dioctadecanoylglycerol + L-serine => CMP + H+ + phosphatidylserine (dioctadecanoyl, n-C18:0) in the cytosol. Phosphatidylserine syntase (n-C18:0) (EC 2.7.8.8), no gene assigned.
- H+ + phosphatidylserine (dioctadecanoyl, n-C18:0) => CO2 + phosphatidylethanolamine (dioctadecanoyl, n-C18:0) in the cytosol. Phosphatidylserine decarboxylase (n-C18:0) (EC 4.1.1.65), no gene assigned.
- Acetyl-CoA + H2O + 2,3,4,5-Tetrahydrodipicolinate <=> N Acetyl L 2 amino 6 oxopimelate + CoA in the cytosol. apolipoprotein N acyl transferase (EC 2.3.1.-), encoded by ERR2221342.contigs.RAST.CDS.1021.
- 1,2-Diacyl-sn-glycerol (didodecanoyl, n-C12:0) + ATP => ADP + H+ + 1,2-didodecanoyl-sn-glycerol 3-phosphate in the cytosol. diacylglycerol kinase (n-C12:0) (EC 2.7.1.107), encoded by ERR2221342.contigs.RAST.CDS.1459.
- 1,2-Diacyl-sn-glycerol (ditetradecanoyl, n-C14:0) + ATP => ADP + H+ + 1,2-ditetradecanoyl-sn-glycerol 3-phosphate in the cytosol. diacylglycerol kinase (n-C14:0) (EC 2.7.1.107), encoded by ERR2221342.contigs.RAST.CDS.1459.
- 1,2-Diacyl-sn-glycerol (ditetradec-7-enoyl, n-C14:1) + ATP => ADP + H+ + 1,2-ditetradec-7-enoyl-sn-glycerol 3-phosphate in the cytosol. diacylglycerol kinase (n-C14:1) (EC 2.7.1.107), encoded by ERR2221342.contigs.RAST.CDS.1459.
- 1,2-Diacyl-sn-glycerol (dihexadecanoyl, n-C16:0) + ATP => ADP + H+ + 1,2-dihexadecanoyl-sn-glycerol 3-phosphate in the cytosol. diacylglycerol kinase (n-C16:0) (EC 2.7.1.107), encoded by ERR2221342.contigs.RAST.CDS.1459.
- 1,2-Diacyl-sn-glycerol (dihexadec-9-enoyl, n-C16:1) + ATP => ADP + H+ + 1,2-dihexadec-9-enoyl-sn-glycerol 3-phosphate in the cytosol. diacylglycerol kinase (n-C16:1) (EC 2.7.1.107), encoded by ERR2221342.contigs.RAST.CDS.1459.
- 1,2-Diacyl-sn-glycerol (dioctadecanoyl, n-C18:0) + ATP => ADP + H+ + 1,2-dioctadecanoyl-sn-glycerol 3-phosphate in the cytosol. diacylglycerol kinase (n-C18:0) (EC 2.7.1.107), encoded by ERR2221342.contigs.RAST.CDS.1459.
- 1,2-Diacyl-sn-glycerol (dioctadec-11-enoyl, n-C18:1) + ATP => ADP + H+ + 1,2-dioctadec-11-enoyl-sn-glycerol 3-phosphate in the cytosol. diacylglycerol kinase (n-C18:1) (EC 2.7.1.107), encoded by ERR2221342.contigs.RAST.CDS.1459.
- sn-Glycero-3-phosphocholine + H2O => Choline + Glycerol 3-phosphate + H+ in the cytosol. Glycerophosphodiester Phosphodiesterase (Glycerophosphocholine) (EC 3.1.4.2, 3.1.4.46), encoded by ERR2221342.contigs.RAST.CDS.491 or ERR2221342.contigs.RAST.CDS.694.
- 1,2-Dianteisoheptadecanoyl-sn-glycerol + ATP => ADP + H+ + 1,2-dianteisoheptadecanoyl-sn-glycerol 3-phosphate (14-methyl-hexadecanoyl, anteiso-C17) in the cytosol. anteisoheptadecanoyl-Diacylglycerol kinase (EC 2.7.1.107), encoded by ERR2221342.contigs.RAST.CDS.1459.
- 1,2-Dianteisopentadecanoyl-sn-glycerol + ATP => ADP + H+ + 1,2-dianteisopentadecanoyl-sn-glycerol 3-phosphate (12-methyl-tetradecanoyl, anteiso-C15) in the cytosol. anteisopentadecanoyl-Diacylglycerol kinase (EC 2.7.1.107), encoded by ERR2221342.contigs.RAST.CDS.1459.
- 1,2-Diisoheptadecanoyl-sn-glycerol + ATP => ADP + H+ + 1,2-diisoheptadecanoyl-sn-glycerol 3-phosphate (15-methyl-hexadecanoyl, iso-C17) in the cytosol. isoheptadecanoyl-Diacylglycerol kinase (EC 2.7.1.107), encoded by ERR2221342.contigs.RAST.CDS.1459.
- 1,2-Diisohexadecanoyl-sn-glycerol + ATP => ADP + H+ + 1,2-diisohexadecanoyl-sn-glycerol 3-phosphate (14-methyl-pentadecanoyl, iso-C16) in the cytosol. isohexadecanoyl-Diacylglycerol kinase (EC 2.7.1.107), encoded by ERR2221342.contigs.RAST.CDS.1459.
- 1,2-Diisopentadecanoyl-sn-glycerol + ATP => ADP + H+ + 1,2-diisopentadecanoyl-sn-glycerol 3-phosphate (13-methyl-tetradecanoyl, iso-C15) in the cytosol. isopentadecanoyl-Diacylglycerol kinase (EC 2.7.1.107), encoded by ERR2221342.contigs.RAST.CDS.1459.
- 1,2-Diisotetradecanoyl-sn-glycerol + ATP => ADP + H+ + 1,2-diisotetradecanoyl-sn-glycerol 3-phosphate (12-methyl-tridecanoyl, iso-C14) in the cytosol. isotetradecanoyl-Diacylglycerol kinase (EC 2.7.1.107), encoded by ERR2221342.contigs.RAST.CDS.1459.
- 1-Acyl-sn-glycero-3-phosphoethanolamine (n-C12:0) + H2O => laurate + sn-Glycero-3-phosphoethanolamine + H+ in the cytosol. Lysophospholipase L1 (2-acylglycerophosphoethanolamine, n-C12:0) (EC 3.1.1.5), encoded by ERR2221342.contigs.RAST.CDS.1001.
- sn-Glycero-3-phosphoethanolamine + H2O => Ethanolamine + Glycerol 3-phosphate + H+ in the cytosol. Glycerophosphodiester phosphodiesterase (Glycerophosphoethanolamine) (EC 3.1.4.46), encoded by ERR2221342.contigs.RAST.CDS.694 or ERR2221342.contigs.RAST.CDS.491.
- 1-Acyl-sn-glycero-3-phosphoethanolamine (n-C14:0) + H2O => sn-Glycero-3-phosphoethanolamine + H+ + tetradecanoate (n-C14:0) in the cytosol. Lysophospholipase L1 (2-acylglycerophosphoethanolamine, n-C14:0) (EC 3.1.1.5), encoded by ERR2221342.contigs.RAST.CDS.1001.
- 1-Acyl-sn-glycero-3-phosphoethanolamine (n-C14:1) + H2O => sn-Glycero-3-phosphoethanolamine + H+ + tetradecenoate (n-C14:1) in the cytosol. Lysophospholipase L1 (2-acylglycerophosphoethanolamine, n-C14:1) (EC 3.1.1.5), encoded by ERR2221342.contigs.RAST.CDS.1001.
- 1-Acyl-sn-glycero-3-phosphoethanolamine (n-C16:0) + H2O => sn-Glycero-3-phosphoethanolamine + H+ + Hexadecanoate (n-C16:0) in the cytosol. Lysophospholipase L1 (2-acylglycerophosphoethanolamine, n-C16:0) (EC 3.1.1.5), encoded by ERR2221342.contigs.RAST.CDS.1001.
- 1-Acyl-sn-glycero-3-phosphoethanolamine (n-C16:1) + H2O => sn-Glycero-3-phosphoethanolamine + H+ + Hexadecenoate (n-C16:1) in the cytosol. Lysophospholipase L1 (2-acylglycerophosphoethanolamine, n-C16:1) (EC 3.1.1.5), encoded by ERR2221342.contigs.RAST.CDS.1001.
- 1-Acyl-sn-glycero-3-phosphoethanolamine (n-C18:0) + H2O => sn-Glycero-3-phosphoethanolamine + H+ + octadecanoate (n-C18:0) in the cytosol. Lysophospholipase L1 (2-acylglycerophosphoethanolamine, n-C18:0) (EC 3.1.1.5), encoded by ERR2221342.contigs.RAST.CDS.1001.
- 1-Acyl-sn-glycero-3-phosphoethanolamine (n-C18:1) + H2O => sn-Glycero-3-phosphoethanolamine + H+ + octadecenoate (n-C18:1) in the cytosol. Lysophospholipase L1 (2-acylglycerophosphoethanolamine, n-C18:1) (EC 3.1.1.5), encoded by ERR2221342.contigs.RAST.CDS.1001.
- 1-Acyl-sn-glycero-3-phosphoglycerol (n-C12:0) + H2O => laurate + Glycerophosphoglycerol + H+ in the cytosol. Lysophospholipase L1 (2-acylglycerophosphoglycerol, n-C12:0) (EC 3.1.1.5), encoded by ERR2221342.contigs.RAST.CDS.1001.
- Glycerophosphoglycerol + H2O => Glycerol 3-phosphate + Glycerol + H+ in the cytosol. Glycerophosphodiester phosphodiesterase (Glycerophosphoglycerol) (EC 3.1.4.46), encoded by ERR2221342.contigs.RAST.CDS.694 or ERR2221342.contigs.RAST.CDS.491.
- 1-Acyl-sn-glycero-3-phosphoglycerol (n-C14:0) + H2O => Glycerophosphoglycerol + H+ + tetradecanoate (n-C14:0) in the cytosol. Lysophospholipase L1 (2-acylglycerophosphoglycerol, n-C14:0) (EC 3.1.1.5), encoded by ERR2221342.contigs.RAST.CDS.1001.
- 1-Acyl-sn-glycero-3-phosphoglycerol (n-C14:1) + H2O => Glycerophosphoglycerol + H+ + tetradecenoate (n-C14:1) in the cytosol. Lysophospholipase L1 (2-acylglycerophosphoglycerol, n-C14:1) (EC 3.1.1.5), encoded by ERR2221342.contigs.RAST.CDS.1001.
- 1-Acyl-sn-glycero-3-phosphoglycerol (n-C16:0) + H2O => Glycerophosphoglycerol + H+ + Hexadecanoate (n-C16:0) in the cytosol. Lysophospholipase L1 (2-acylglycerophosphoglycerol, n-C16:0) (EC 3.1.1.5), encoded by ERR2221342.contigs.RAST.CDS.1001.
- 1-Acyl-sn-glycero-3-phosphoglycerol (n-C16:1) + H2O => Glycerophosphoglycerol + H+ + Hexadecenoate (n-C16:1) in the cytosol. Lysophospholipase L1 (2-acylglycerophosphoglycerol, n-C16:1) (EC 3.1.1.5), encoded by ERR2221342.contigs.RAST.CDS.1001.
- 1-Acyl-sn-glycero-3-phosphoglycerol (n-C18:0) + H2O => Glycerophosphoglycerol + H+ + octadecanoate (n-C18:0) in the cytosol. Lysophospholipase L1 (2-acylglycerophosphoglycerol, n-C18:0) (EC 3.1.1.5), encoded by ERR2221342.contigs.RAST.CDS.1001.
- 1-Acyl-sn-glycero-3-phosphoglycerol (n-C18:1) + H2O => Glycerophosphoglycerol + H+ + octadecenoate (n-C18:1) in the cytosol. Lysophospholipase L1 (2-acylglycerophosphoglycerol, n-C18:1) (EC 3.1.1.5), encoded by ERR2221342.contigs.RAST.CDS.1001.
- 2-dodecanoyl-sn-glycerol 3-phosphate + H2O => laurate + Glycerol 3-phosphate + 2 H+ in the cytosol. Lysophospholipase L2 (2-acylglycerophosphotidate, n-C12:0) (EC 3.1.1.5), encoded by ERR2221342.contigs.RAST.CDS.1001.
- 2-tetradecanoyl-sn-glycerol 3-phosphate + H2O => Glycerol 3-phosphate + 2 H+ + tetradecanoate (n-C14:0) in the cytosol. Lysophospholipase L2 (2-acylglycerophosphotidate, n-C14:0) (EC 3.1.1.5), encoded by ERR2221342.contigs.RAST.CDS.1001.
- 2-tetradec-7-enoyl-sn-glycerol 3-phosphate + H2O => Glycerol 3-phosphate + 2 H+ + tetradecenoate (n-C14:1) in the cytosol. Lysophospholipase L2 (2-acylglycerophosphotidate, n-C14:1) (EC 3.1.1.5), encoded by ERR2221342.contigs.RAST.CDS.1001.
- 2-hexadecanoyl-sn-glycerol 3-phosphate + H2O => Glycerol 3-phosphate + 2 H+ + Hexadecanoate (n-C16:0) in the cytosol. Lysophospholipase L2 (2-acylglycerophosphotidate, n-C16:0) (EC 3.1.1.5), encoded by ERR2221342.contigs.RAST.CDS.1001.
- 2-hexadec-9-enoyl-sn-glycerol 3-phosphate + H2O => Glycerol 3-phosphate + 2 H+ + Hexadecenoate (n-C16:1) in the cytosol. Lysophospholipase L2 (2-acylglycerophosphotidate, n-C16:1) (EC 3.1.1.5), encoded by ERR2221342.contigs.RAST.CDS.1001.
- 2-octadecanoyl-sn-glycerol 3-phosphate + H2O => Glycerol 3-phosphate + 2 H+ + octadecanoate (n-C18:0) in the cytosol. Lysophospholipase L2 (2-acylglycerophosphotidate, n-C18:0) (EC 3.1.1.5), encoded by ERR2221342.contigs.RAST.CDS.1001.
- 2-octadec-11-enoyl-sn-glycerol 3-phosphate + H2O => Glycerol 3-phosphate + 2 H+ + octadecenoate (n-C18:1) in the cytosol. Lysophospholipase L2 (2-acylglycerophosphotidate, n-C18:1) (EC 3.1.1.5), encoded by ERR2221342.contigs.RAST.CDS.1001.
- 2-Acyl-sn-glycero-3-phosphoethanolamine (n-C12:0) + H2O => laurate + sn-Glycero-3-phosphoethanolamine + H+ in the cytosol. Lysophospholipase L2 (2-acylglycerophosphoethanolamine, n-C12:0) (EC 3.1.1.5), encoded by ERR2221342.contigs.RAST.CDS.1001.
- 2-Acyl-sn-glycero-3-phosphoethanolamine (n-C14:0) + H2O => sn-Glycero-3-phosphoethanolamine + H+ + tetradecanoate (n-C14:0) in the cytosol. Lysophospholipase L2 (2-acylglycerophosphoethanolamine, n-C14:0) (EC 3.1.1.5), encoded by ERR2221342.contigs.RAST.CDS.1001.
- 2-Acyl-sn-glycero-3-phosphoethanolamine (n-C14:1) + H2O => sn-Glycero-3-phosphoethanolamine + H+ + tetradecenoate (n-C14:1) in the cytosol. Lysophospholipase L2 (2-acylglycerophosphoethanolamine, n-C14:1) (EC 3.1.1.5), encoded by ERR2221342.contigs.RAST.CDS.1001.
- 2-Acyl-sn-glycero-3-phosphoethanolamine (n-C16:0) + H2O => sn-Glycero-3-phosphoethanolamine + H+ + Hexadecanoate (n-C16:0) in the cytosol. Lysophospholipase L2 (2-acylglycerophosphoethanolamine, n-C16:0) (EC 3.1.1.5), encoded by ERR2221342.contigs.RAST.CDS.1001.
- 2-Acyl-sn-glycero-3-phosphoethanolamine (n-C16:1) + H2O => sn-Glycero-3-phosphoethanolamine + H+ + Hexadecenoate (n-C16:1) in the cytosol. Lysophospholipase L2 (2-acylglycerophosphoethanolamine, n-C16:1) (EC 3.1.1.5), encoded by ERR2221342.contigs.RAST.CDS.1001.
- 2-Acyl-sn-glycero-3-phosphoethanolamine (n-C18:0) + H2O => sn-Glycero-3-phosphoethanolamine + H+ + octadecanoate (n-C18:0) in the cytosol. Lysophospholipase L2 (2-acylglycerophosphoethanolamine, n-C18:0) (EC 3.1.1.5), encoded by ERR2221342.contigs.RAST.CDS.1001.
- 2-Acyl-sn-glycero-3-phosphoethanolamine (n-C18:1) + H2O => sn-Glycero-3-phosphoethanolamine + H+ + octadecenoate (n-C18:1) in the cytosol. Lysophospholipase L2 (2-acylglycerophosphoethanolamine, n-C18:1) (EC 3.1.1.5), encoded by ERR2221342.contigs.RAST.CDS.1001.
- 2-Acyl-sn-glycero-3-phosphoglycerol (n-C12:0) + H2O => laurate + Glycerophosphoglycerol + H+ in the cytosol. Lysophospholipase L2 (2-acylglycerophosphoglycerol, n-C12:0) (EC 3.1.1.5), encoded by ERR2221342.contigs.RAST.CDS.1001.
- 2-Acyl-sn-glycero-3-phosphoglycerol (n-C14:0) + H2O => Glycerophosphoglycerol + H+ + tetradecanoate (n-C14:0) in the cytosol. Lysophospholipase L2 (2-acylglycerophosphoglycerol, n-C14:0) (EC 3.1.1.5), encoded by ERR2221342.contigs.RAST.CDS.1001.
- 2-Acyl-sn-glycero-3-phosphoglycerol (n-C14:1) + H2O => Glycerophosphoglycerol + H+ + tetradecenoate (n-C14:1) in the cytosol. Lysophospholipase L2 (2-acylglycerophosphoglycerol, n-C14:1) (EC 3.1.1.5), encoded by ERR2221342.contigs.RAST.CDS.1001.
- 2-Acyl-sn-glycero-3-phosphoglycerol (n-C16:0) + H2O => Glycerophosphoglycerol + H+ + Hexadecanoate (n-C16:0) in the cytosol. Lysophospholipase L2 (2-acylglycerophosphoglycerol, n-C16:0) (EC 3.1.1.5), encoded by ERR2221342.contigs.RAST.CDS.1001.
- 2-Acyl-sn-glycero-3-phosphoglycerol (n-C16:1) + H2O => Glycerophosphoglycerol + H+ + Hexadecenoate (n-C16:1) in the cytosol. Lysophospholipase L2 (2-acylglycerophosphoglycerol, n-C16:1) (EC 3.1.1.5), encoded by ERR2221342.contigs.RAST.CDS.1001.
- 2-Acyl-sn-glycero-3-phosphoglycerol (n-C18:0) + H2O => Glycerophosphoglycerol + H+ + octadecanoate (n-C18:0) in the cytosol. Lysophospholipase L2 (2-acylglycerophosphoglycerol, n-C18:0) (EC 3.1.1.5), encoded by ERR2221342.contigs.RAST.CDS.1001.
- 2-Acyl-sn-glycero-3-phosphoglycerol (n-C18:1) + H2O => Glycerophosphoglycerol + H+ + octadecenoate (n-C18:1) in the cytosol. Lysophospholipase L2 (2-acylglycerophosphoglycerol, n-C18:1) (EC 3.1.1.5), encoded by ERR2221342.contigs.RAST.CDS.1001.

Subsystem: Glycerophospholipid metabolism